Pathway: Pyrimidine metabolism - Brevundimonas pondensis
KEGG pathway bpon00240
Organism: Brevundimonas pondensis (Prokaryotes > Bacteria > Alphaproteobacteria > Brevundimonas)
Projected from a reference pathway through KEGG orthologs, so not all of it need apply to this organism.
Class: Metabolism > Nucleotide metabolism

[Pyrimidine deoxyribonucleotide biosynthesis, UDP => dTTP (module M00938, complete in this genome)]
Step 1: UDP => dUDP. dUDP + Thioredoxin disulfide + H2O <=> Thioredoxin + UDP (R02018, EC 1.17.4.1). Catalysed by ribonucleoside-diphosphate reductase alpha chain: IFE19_07010, IFE19_14790; ribonucleoside-diphosphate reductase beta chain: IFE19_14765.
Step 2: dUDP <=> dUTP. ATP + dUDP <=> ADP + dUTP (R02331, EC 2.7.4.6). Catalysed by nucleoside-diphosphate kinase: ndk (IFE19_06945).
Step 3: dUTP => dUMP. dUTP + H2O <=> dUMP + Diphosphate (R02100, EC 3.6.1.23). Catalysed by dUTP diphosphatase: dut (IFE19_16045).
Step 4: dUMP => dTMP. dUMP + 5,10-Methylenetetrahydrofolate <=> Dihydrofolate + dTMP (R02101, EC 2.1.1.45). Catalysed by thymidylate synthase: IFE19_08680.
Step 5: dTMP => dTDP. ATP + dTMP <=> ADP + dTDP (R02094, EC 2.7.4.9). Catalysed by dTMP kinase: IFE19_08405.
Step 6: dTDP <=> dTTP. ATP + dTDP <=> ADP + dTTP (R02093, EC 2.7.4.6). Catalysed by nucleoside-diphosphate kinase: ndk.

[Pyrimidine ribonucleotide biosynthesis, UMP => UDP/UTP,CDP/CTP (module M00052, complete in this genome)]
Step 1: UMP <=> UDP. ATP + UMP <=> ADP + UDP (R00158, EC 2.7.4.22). Catalysed by uridylate kinase: IFE19_09125.
Step 2: UDP <=> UTP. ATP + UDP <=> ADP + UTP (R00156, EC 2.7.4.6). Catalysed by nucleoside-diphosphate kinase: ndk.
Step 3: UTP => CTP. ATP + UTP + Ammonia <=> ADP + Orthophosphate + CTP (R00571, EC 6.3.4.2). Catalysed by CTP synthase: IFE19_08890. Alternatively: ATP + UTP + L-Glutamine + H2O <=> ADP + Orthophosphate + CTP + L-Glutamate (R00573, EC 6.3.4.2). Catalysed by CTP synthase: IFE19_08890.
Step 4: CTP <=> CDP. ATP + CDP <=> ADP + CTP (R00570, EC 2.7.4.6). Catalysed by nucleoside-diphosphate kinase: ndk.

[Deoxyribonucleotide biosynthesis, ADP/GDP/CDP/UDP => dATP/dGTP/dCTP/dUTP (module M00053, complete in this genome)]
Step 1: ADP => dADP. dADP + Thioredoxin disulfide + H2O <=> Thioredoxin + ADP (R02017, EC 1.17.4.1). Catalysed by ribonucleoside-diphosphate reductase alpha chain: IFE19_07010, IFE19_14790; ribonucleoside-diphosphate reductase beta chain: IFE19_14765.
Step 2: dADP => dATP. ATP + dADP <=> ADP + dATP (R01137, EC 2.7.4.6). Catalysed by nucleoside-diphosphate kinase: ndk.
Step 3: New starting compound: GDP => dGDP. dGDP + Thioredoxin disulfide + H2O <=> GDP + Thioredoxin (R02019, EC 1.17.4.1). Catalysed by ribonucleoside-diphosphate reductase alpha chain: IFE19_07010, IFE19_14790; ribonucleoside-diphosphate reductase beta chain: IFE19_14765.
Step 4: dGDP => dGTP. ATP + dGDP <=> ADP + dGTP (R01857, EC 2.7.4.6). Catalysed by nucleoside-diphosphate kinase: ndk.
Step 5: New starting compound: CDP => dCDP. dCDP + Thioredoxin disulfide + H2O <=> Thioredoxin + CDP (R02024, EC 1.17.4.1). Catalysed by ribonucleoside-diphosphate reductase alpha chain: IFE19_07010, IFE19_14790; ribonucleoside-diphosphate reductase beta chain: IFE19_14765.
Step 6: dCDP <=> dCTP. ATP + dCDP <=> ADP + dCTP (R02326, EC 2.7.4.6). Catalysed by nucleoside-diphosphate kinase: ndk.
Step 7: New starting compound: UDP => dUDP. Reaction R02018 (IFE19_07010, IFE19_14790, IFE19_14765), as in step 1 of module M00938.
Step 8: dUDP <=> dUTP. Reaction R02331 (ndk), as in step 2 of module M00938.

[De novo pyrimidine biosynthesis, glutamine (+ PRPP) => UMP (module M00051, partly present)]
Step 1: L-Glutamine => Carbamoyl phosphate. 2 ATP + L-Glutamine + HCO3- + H2O <=> 2 ADP + Orthophosphate + L-Glutamate + Carbamoyl phosphate (R00575, EC 6.3.5.5). Catalysed by carbamoyl-phosphate synthase large subunit: carB (IFE19_13760); carbamoyl-phosphate synthase small subunit: carA (IFE19_13735).
Step 2: Carbamoyl phosphate => N-Carbamoyl-L-aspartate. Carbamoyl phosphate + L-Aspartate <=> Orthophosphate + N-Carbamoyl-L-aspartate (R01397, EC 2.1.3.2). Catalysed by aspartate carbamoyltransferase catalytic subunit: IFE19_07995.
Step 3: N-Carbamoyl-L-aspartate <=> (S)-Dihydroorotate. (S)-Dihydroorotate + H2O <=> N-Carbamoyl-L-aspartate (R01993, EC 3.5.2.3). Catalysed by dihydroorotase: pyrC (IFE19_07990), IFE19_13385.
Step 4: (S)-Dihydroorotate <=> Orotate. (S)-Dihydroorotate + Quinone <=> Orotate + Hydroquinone (R01868, EC 1.3.5.2). Catalysed by dihydroorotate dehydrogenase: IFE19_14085.
Step 5: Orotate + 5-Phospho-alpha-D-ribose 1-diphosphate <=> Orotidine 5'-phosphate. Orotidine 5'-phosphate + Diphosphate <=> Orotate + 5-Phospho-alpha-D-ribose 1-diphosphate (R01870, EC 2.4.2.10). Catalysed by orotate phosphoribosyltransferase: pyrE (IFE19_07115).
Step 6: Orotidine 5'-phosphate => UMP. Orotidine 5'-phosphate <=> UMP + CO2 (R00965, EC 4.1.1.23). Catalysed by orotidine-5'-phosphate decarboxylase: pyrF (IFE19_16180).

[Further reactions]
3-Oxopropanoate => 3-Hydroxypropanoate. 3-Hydroxypropanoate + NADP+ <=> 3-Oxopropanoate + NADPH + H+ (R09289, EC 1.1.1.-). Catalysed by 3-hydroxypropanoate dehydrogenase: IFE19_14840.
UMP => Uridine. UMP + H2O <=> Uridine + Orthophosphate (R00963, EC 3.1.3.5). Catalysed by 5'/3'-nucleotidase: surE (IFE19_07400).
Uridine => UMP. ATP + Uridine <=> ADP + UMP (R00964, EC 2.7.1.48). Catalysed by uridine kinase: udk (IFE19_10595).
Uridine => UMP. UTP + Uridine <=> UDP + UMP (R00967). Catalysed by uridine kinase: udk.
Uridine => UMP. GTP + Uridine <=> GDP + UMP (R00968, EC 2.7.1.48). Catalysed by uridine kinase: udk.
Uridine => UMP. ITP + Uridine <=> IDP + UMP (R00970). Catalysed by uridine kinase: udk.
Uridine => UMP. dGTP + Uridine <=> dGDP + UMP (R01880). Catalysed by uridine kinase: udk.
Uridine => UMP. dTTP + Uridine <=> dTDP + UMP (R02097). Catalysed by uridine kinase: udk.
Uridine => UMP. dCTP + Uridine <=> dCDP + UMP (R02327). Catalysed by uridine kinase: udk.
Uridine => UMP. dUTP + Uridine <=> dUDP + UMP (R02332). Catalysed by uridine kinase: udk.
dUMP => dUDP. ATP + dUMP <=> ADP + dUDP (R02098, EC 2.7.4.9). Catalysed by dTMP kinase: IFE19_08405.
dUMP => Deoxyuridine. dUMP + H2O <=> Deoxyuridine + Orthophosphate (R02102, EC 3.1.3.5, 3.1.3.89). Catalysed by 5'/3'-nucleotidase: surE; 5'-nucleotidase: IFE19_05495.
Deoxyuridine <=> Uracil. Deoxyuridine + Orthophosphate <=> Uracil + 2-Deoxy-D-ribose 1-phosphate (R02484, EC 2.4.2.4). Catalysed by thymidine phosphorylase: IFE19_05290.
dTMP => Thymidine. dTMP + H2O <=> Thymidine + Orthophosphate (R01569, EC 3.1.3.5, 3.1.3.89). Catalysed by 5'/3'-nucleotidase: surE; 5'-nucleotidase: IFE19_05495.
Thymidine <=> Thymine + 2-Deoxy-D-ribose 1-phosphate. Thymidine + Orthophosphate <=> Thymine + 2-Deoxy-D-ribose 1-phosphate (R01570, EC 2.4.2.4). Catalysed by thymidine phosphorylase: IFE19_05290.
dTTP => dTMP. dTTP + H2O <=> dTMP + Diphosphate (R11323, EC 3.6.1.9, 3.6.1.-). Catalysed by nucleoside triphosphate diphosphatase: mazG (IFE19_08175); nucleoside triphosphate pyrophosphatase: maf (IFE19_05630), maf (IFE19_16590).
UTP => UMP. UTP + H2O <=> UMP + Diphosphate (R00662, EC 3.6.1.9, 3.6.1.-). Catalysed by nucleoside triphosphate diphosphatase: mazG; nucleoside triphosphate pyrophosphatase: maf.
CTP => CMP. CTP + H2O <=> CMP + Diphosphate (R00515, EC 3.6.1.9, 3.6.1.-). Catalysed by nucleoside triphosphate diphosphatase: mazG; nucleoside triphosphate pyrophosphatase: maf.
Cytidine => CMP. ATP + Cytidine <=> ADP + CMP (R00513, EC 2.7.1.48). Catalysed by uridine kinase: udk.
CMP => Cytidine. CMP + H2O <=> Cytidine + Orthophosphate (R00511, EC 3.1.3.5). Catalysed by 5'/3'-nucleotidase: surE.
Cytidine => CMP. UTP + Cytidine <=> UDP + CMP (R00516). Catalysed by uridine kinase: udk.
CMP <=> CDP. ATP + CMP <=> ADP + CDP (R00512, EC 2.7.4.25). Catalysed by CMP/dCMP kinase: IFE19_14225.
dCMP => Deoxycytidine. dCMP + H2O <=> Deoxycytidine + Orthophosphate (R01664, EC 3.1.3.5, 3.1.3.89). Catalysed by 5'/3'-nucleotidase: surE; 5'-nucleotidase: IFE19_05495.
dCMP <=> dCDP. ATP + dCMP <=> ADP + dCDP (R01665, EC 2.7.4.25). Catalysed by CMP/dCMP kinase: IFE19_14225.
2'-Deoxy-5-hydroxymethylcytidine-5'-diphosphate => 2'-Deoxy-5-hydroxymethylcytidine-5'-triphosphate. 2'-Deoxy-5-hydroxymethylcytidine-5'-diphosphate + ATP <=> 2'-Deoxy-5-hydroxymethylcytidine-5'-triphosphate + ADP (R00139, EC 2.7.4.6). Catalysed by nucleoside-diphosphate kinase: ndk.
dCTP => dUTP. dCTP + H2O <=> dUTP + Ammonia (R02325, EC 3.5.4.13). Catalysed by dCTP deaminase: IFE19_00315.
Cytidine => CMP. GTP + Cytidine <=> GDP + CMP (R00517, EC 2.7.1.48). Catalysed by uridine kinase: udk.
Cytidine => CMP. dATP + Cytidine <=> dADP + CMP (R01548). Catalysed by uridine kinase: udk.
Cytidine => CMP. dGTP + Cytidine <=> dGDP + CMP (R02091). Catalysed by uridine kinase: udk.
Cytidine => CMP. dCTP + Cytidine <=> dCDP + CMP (R02371). Catalysed by uridine kinase: udk.
Cytidine => CMP. dUTP + Cytidine <=> dUDP + CMP (R02372). Catalysed by uridine kinase: udk.
2',3'-Cyclic UMP => 3'-UMP. 2',3'-Cyclic UMP + H2O <=> 3'-UMP (R03538, EC 3.1.4.16). Catalysed by 2',3'-cyclic-nucleotide 2'-phosphodiesterase: IFE19_12205.
3'-UMP => Uridine. 3'-UMP + H2O <=> Uridine + Orthophosphate (R01877, EC 3.1.3.6). Catalysed by 5'/3'-nucleotidase: surE.
2',3'-Cyclic CMP => 3'-CMP. 2',3'-Cyclic CMP + H2O <=> 3'-CMP (R03929, EC 3.1.4.16). Catalysed by 2',3'-cyclic-nucleotide 2'-phosphodiesterase: IFE19_12205.
3'-CMP => Cytidine. 3'-CMP + H2O <=> Cytidine + Orthophosphate (R02370, EC 3.1.3.6). Catalysed by 5'/3'-nucleotidase: surE.

[Compounds on the reference map, across all species]
UDP; DNA; RNA; CMP; CTP; L-Glutamine; UTP; Urea; beta-Alanine; UMP; Uracil; CDP; 5-Phospho-alpha-D-ribose 1-diphosphate; Carbamoyl phosphate; Thymine; Thymidine; 3-Oxopropanoate; dCMP; Orotate; Uridine; (S)-Dihydroorotate; dTDP; dTMP; dUMP; Cytosine; Malonate; 5,6-Dihydrouracil; N-Carbamoyl-L-aspartate; dCTP; dTTP; dUTP; Cytidine; Deoxyuridine; 2-Deoxy-D-ribose 1-phosphate; dCDP; Barbiturate; Deoxycytidine; 3',5'-Cyclic CMP; 3-Hydroxypropanoate; Orotidine 5'-phosphate; Pseudouridine 5'-phosphate; (R)-3-Amino-2-methylpropanoate; dUDP; 3'-UMP; Carbamate; Pseudouridine; Methylmalonate; 2',3'-Cyclic CMP; 2',3'-Cyclic UMP; 5-Methylcytosine; 3-Ureidopropionate; 5-Hydroxymethyldeoxycytidylate; 5-Methylbarbiturate; 3'-CMP; P1,P4-Bis(5'-uridyl) tetraphosphate; 2'-Deoxy-5-hydroxymethylcytidine-5'-diphosphate; 2'-Deoxy-5-hydroxymethylcytidine-5'-triphosphate; 3-Oxo-3-ureidopropanoate; (Z)-3-Ureidoacrylate peracid; (Z)-3-Peroxyaminoacrylate; Aminoacrylate; Ureidoacrylate; 3-Oxo-3-ureidoisobutyrate; (R)-5,6-Dihydrothymine; (R)-3-Ureidoisobutyrate; 3',5'-Cyclic UMP

[Modules complete in this genome]
Pyrimidine ribonucleotide biosynthesis, UMP => UDP/UTP,CDP/CTP (M00052)
Deoxyribonucleotide biosynthesis, ADP/GDP/CDP/UDP => dATP/dGTP/dCTP/dUTP (M00053)
Pyrimidine deoxyribonucleotide biosynthesis, UDP => dTTP (M00938)

[Related pathways]
Pentose phosphate pathway; Arginine biosynthesis; Alanine, aspartate and glutamate metabolism; Valine, leucine and isoleucine degradation; beta-Alanine metabolism
